# Photosynthesis > calvin cycle > ribulose-1,5-bisphosphat carboxylase/oxygenase (RuBisCo) activity > RuBisCo heterodimer > small subunit

Organism: Actinidia chinensis
Source: MapMan bin assignment (PLAZA 5.0)

Genes assigned to this bin (4):
- Actinidia14891
- Actinidia16653
- Actinidia17315
- Actinidia38630

Identifier: 1.2.1.1.2
Parent bin: Photosynthesis > calvin cycle > ribulose-1,5-bisphosphat carboxylase/oxygenase (RuBisCo) activity > RuBisCo heterodimer
